# Methane metabolism - Streptomyces endophytica
KEGG pathway seng00680
Organism: Streptomyces endophytica (Prokaryotes > Bacteria > Actinomycetota > Streptomyces)
Genes are placed on KEGG's reference pathway by orthology. The organism may not use every step.
Class: Metabolism > Energy metabolism

[Serine biosynthesis, glycerate-3P => serine (module M00020, complete in this genome)]
(1) 3-Phospho-D-glycerate => 3-Phosphonooxypyruvate. 3-Phospho-D-glycerate + NAD+ <=> 3-Phosphonooxypyruvate + NADH + H+ (R01513, EC 1.1.1.95). Catalysed by D-3-phosphoglycerate dehydrogenase / 2-oxoglutarate reductase: serA (OJ254_01750), OJ254_26755.
(2) 3-Phosphonooxypyruvate => O-Phospho-L-serine. O-Phospho-L-serine + 2-Oxoglutarate <=> 3-Phosphonooxypyruvate + L-Glutamate (R04173, EC 2.6.1.52). Catalysed by phosphoserine aminotransferase: serC (OJ254_05740).
(3) O-Phospho-L-serine => L-Serine. O-Phospho-L-serine + H2O <=> L-Serine + Orthophosphate (R00582, EC 3.1.3.3). Catalysed by phosphoserine phosphatase: OJ254_08690, serB (OJ254_18990).

[F420 biosynthesis, archaea (module M00378, partly present)]
(1) 5-Amino-6-(1-D-ribitylamino)uracil => 5-Amino-5-(4-hydroxybenzyl)-6-(D-ribitylimino)-5,6-dihydrouracil. 5-Amino-6-(1-D-ribitylamino)uracil + L-Tyrosine + S-Adenosyl-L-methionine <=> 5-Amino-5-(4-hydroxybenzyl)-6-(D-ribitylimino)-5,6-dihydrouracil + Iminoglycine + L-Methionine + 5'-Deoxyadenosine (R12161, EC 2.5.1.147). Catalysed by FO synthase: OJ254_11855.
(2) 5-Amino-5-(4-hydroxybenzyl)-6-(D-ribitylimino)-5,6-dihydrouracil => 7,8-Didemethyl-8-hydroxy-5-deazariboflavin. 5-Amino-5-(4-hydroxybenzyl)-6-(D-ribitylimino)-5,6-dihydrouracil + S-Adenosyl-L-methionine <=> 7,8-Didemethyl-8-hydroxy-5-deazariboflavin + Ammonia + L-Methionine + 5'-Deoxyadenosine (R12162, EC 4.3.1.32). Catalysed by FO synthase: OJ254_11855.
(3) New starting compound: (2S)-2-Phospholactate => (2S)-Lactyl-2-diphospho-5'-guanosine. (2S)-2-Phospholactate + GTP <=> (2S)-Lactyl-2-diphospho-5'-guanosine + Diphosphate (R09397, EC 2.7.7.68). Catalysed by 2-phospho-L-lactate/phosphoenolpyruvate guanylyltransferase: cofC (OJ254_01510).
(4) (2S)-Lactyl-2-diphospho-5'-guanosine + 7,8-Didemethyl-8-hydroxy-5-deazariboflavin => Coenzyme F420-0. 7,8-Didemethyl-8-hydroxy-5-deazariboflavin + (2S)-Lactyl-2-diphospho-5'-guanosine <=> Coenzyme F420-0 + GMP (R09398, EC 2.7.8.28). Catalysed by LPPG:FO 2-phospho-L-lactate transferase: cofD (OJ254_13200).
(5) Coenzyme F420-0 => Coenzyme F420-1. Reaction R09399. No gene is listed for this step.
(6) Coenzyme F420-1 => Coenzyme F420. Reaction R09400. No gene is listed for this step.

[Formaldehyde assimilation, ribulose monophosphate pathway (module M00345, partly present)]
(1) D-Ribulose 5-phosphate + Formaldehyde => D-arabino-Hex-3-ulose 6-phosphate. Reaction R05338. No gene is listed for this step.
(2) D-arabino-Hex-3-ulose 6-phosphate => D-Fructose 6-phosphate. Reaction R05339. No gene is listed for this step.
(3) D-Fructose 6-phosphate => D-Fructose 1,6-bisphosphate. ATP + D-Fructose 6-phosphate <=> ADP + D-Fructose 1,6-bisphosphate (R00756, EC 2.7.1.11). Catalysed by ATP-dependent phosphofructokinase / diphosphate-dependent phosphofructokinase: OJ254_02490, OJ254_17505, OJ254_24835.
(4) D-Fructose 1,6-bisphosphate <=> D-Glyceraldehyde 3-phosphate. D-Fructose 1,6-bisphosphate <=> Glycerone phosphate + D-Glyceraldehyde 3-phosphate (R01068, EC 4.1.2.13). Catalysed by fructose-bisphosphate aldolase, class II: fbaA (OJ254_10095), OJ254_27630.

[Further reactions]
- Glycine => L-Serine. 5,10-Methylenetetrahydrofolate + Glycine + H2O <=> Tetrahydrofolate + L-Serine (R00945, EC 2.1.2.1). Catalysed by glycine hydroxymethyltransferase: OJ254_02820.
- 2-Phospho-D-glycerate <=> Phosphoenolpyruvate. 2-Phospho-D-glycerate <=> Phosphoenolpyruvate + H2O (R00658, EC 4.2.1.11). Catalysed by enolase 1/2/3: eno (OJ254_12840).
- Oxaloacetate => (S)-Malate. (S)-Malate + NAD+ <=> Oxaloacetate + NADH + H+ (R00342, EC 1.1.1.37). Catalysed by malate dehydrogenase: OJ254_05240.
- Acetate <=> Acetyl phosphate. ATP + Acetate <=> ADP + Acetyl phosphate (R00315, EC 2.7.2.1). Catalysed by acetate kinase: OJ254_02500.
- Acetyl phosphate <=> Acetyl-CoA. Acetyl-CoA + Orthophosphate <=> CoA + Acetyl phosphate (R00230, EC 2.3.1.8). Catalysed by phosphate acetyltransferase: pta (OJ254_02495).
- Acetate <=> Acetyl-CoA. ATP + Acetate + CoA <=> AMP + Diphosphate + Acetyl-CoA (R00235, EC 6.2.1.1). Catalysed by acetyl-CoA synthetase: acs (OJ254_07480).
- (2R)-3-Sulfolactate => 3-Sulfopyruvate. (2R)-3-Sulfolactate + NAD+ <=> 3-Sulfopyruvate + NADH + H+ (R07136, EC 1.1.1.37). Catalysed by malate dehydrogenase: OJ254_05240.
- D-Fructose 1,6-bisphosphate => D-Fructose 6-phosphate. D-Fructose 1,6-bisphosphate + H2O <=> D-Fructose 6-phosphate + Orthophosphate (R00762, EC 3.1.3.11). Catalysed by fructose-1,6-bisphosphatase II: glpX (OJ254_04095).
- L-Serine => 5,10-Methylenetetrahydromethanopterin. L-Serine + 5,6,7,8-Tetrahydromethanopterin <=> 5,10-Methylenetetrahydromethanopterin + Glycine + H2O (R09099, EC 2.1.2.1). Catalysed by glycine hydroxymethyltransferase: OJ254_02820.
- Phosphoenolpyruvate => Enolpyruvoyl-2-diphospho-5'-guanosine. Phosphoenolpyruvate + GTP <=> Enolpyruvoyl-2-diphospho-5'-guanosine + Diphosphate (R12646, EC 2.7.7.105). Catalysed by 2-phospho-L-lactate/phosphoenolpyruvate guanylyltransferase: cofC.
- Enolpyruvoyl-2-diphospho-5'-guanosine + 7,8-Didemethyl-8-hydroxy-5-deazariboflavin => Dehydro coenzyme F420-0. Enolpyruvoyl-2-diphospho-5'-guanosine + 7,8-Didemethyl-8-hydroxy-5-deazariboflavin <=> GMP + Dehydro coenzyme F420-0 (R12648, EC 2.7.8.28). Catalysed by LPPG:FO 2-phospho-L-lactate transferase: cofD.
- Formate => CO2. Formate + NAD+ <=> H+ + CO2 + NADH (R00519, EC 1.17.1.9). Catalysed by formate dehydrogenase major subunit: OJ254_25850; formate dehydrogenase iron-sulfur subunit: OJ254_25855; formate dehydrogenase subunit gamma: OJ254_19940.
- S-(Hydroxymethyl)glutathione => S-Formylglutathione. S-(Hydroxymethyl)glutathione + NAD+ <=> S-Formylglutathione + NADH + H+ (R06983, EC 1.1.1.284). Catalysed by S-(hydroxymethyl)glutathione dehydrogenase / alcohol dehydrogenase: OJ254_16605, OJ254_19705.

[Modules complete in this genome]
- Serine biosynthesis, glycerate-3P => serine (M00020)
